L-histidine degradation into L-glutamate in Mucilaginibacter mali

Class: Amino-acid degradation. Proteins placed by automatic annotation (unreviewed entries).

Sub-pathway: N-formimidoyl-L-glutamate from L-histidine
Step 1 of 3: histidine ammonia-lyase (EC 4.3.1.3). Genes: hutH (HQ865_16190, A0A7D4QLG0)
  L-histidine = trans-urocanate + NH4(+) [RHEA:21232]
Step 2 of 3: urocanate hydratase (EC 4.2.1.49). Genes: hutU (HQ865_16195, A0A7D4Q988)
  4-imidazolone-5-propanoate = trans-urocanate + H2O [RHEA:13101]

Not placed at a step:
Other members. Genes: ftcD (HQ865_16205, A0A7D4TNS0)
